Chromatin organisation > nucleosome remodeling > SWR1 chromatin remodeling complex > SWR1/NuA4-complexes shared module > component ARP4
Calamus simplicifolius, MapMan bin assignment (PLAZA 5.0)

Identifier: 12.4.4.7.1
Parent bin: Chromatin organisation > nucleosome remodeling > SWR1 chromatin remodeling complex > SWR1/NuA4-complexes shared module

Genes assigned to this bin (2):
- CALSI_Maker00030438
- CALSI_Maker00030450
